Polyamine metabolism > putrescine biosynthesis
Saccharum spontaneum, MapMan bin assignment (PLAZA 5.0)

Identifier: 8.1
Parent bin: Polyamine metabolism
Child terms with annotated genes: Polyamine metabolism > putrescine biosynthesis > plastidial/nuclear pathway (10); Polyamine metabolism > putrescine biosynthesis > cytosolic pathway (6)

Polyamine metabolism > putrescine biosynthesis > plastidial/nuclear pathway (10):
Sspon.04G0010820-1A, Sspon.04G0010820-2C, Sspon.04G0010820-3D, Sspon.05G0009580-1A, Sspon.05G0009580-2B, Sspon.05G0009580-3C, Sspon.05G0009580-4D, Sspon.08G0016340-1A, Sspon.08G0016340-2B, Sspon.08G0016340-3D

Polyamine metabolism > putrescine biosynthesis > cytosolic pathway (6):
Sspon.02G0007620-1A Sspon.02G0008870-2C Sspon.02G0008870-3D Sspon.06G0035110-1D Sspon.02G0007620-2C Sspon.02G0008870-1A
